Purine metabolism in Sporosarcina sp.
Subsystem of Sporosarcina_sp__MAG_02__testmultiplegenomes_RAST_fbamodel_SEED_model (TheMEMOLab/SalmonMicrobialGenomeAtlas_SMGA), a genome-scale metabolic model of Sporosarcina sp.. It holds 60 reactions and 47 genes.
The model file names no subsystems; reactions are grouped by the subsystem or pathway that their identifiers have in BiGG, VMH, KEGG or MetaCyc, so a group may be only a fragment of its pathway.

reaction | equation | compartment | EC | gene rule | PMID
ATP:AMP phosphotransferase | ATP + AMP + H+ <=> 2 ADP | cytosol_0 | 2.7.4.3 | Sporosarcina_sp._MAG_02__testmultiplegenomes.RAST.CDS.2692 | -
ATP:sulfate adenylyltransferase | ATP + Sulfate <=> PPi + APS | cytosol_0 | 2.7.7.4 | Sporosarcina_sp._MAG_02__testmultiplegenomes.RAST.CDS.908 | -
ATP:adenylylsulfate 3'-phosphotransferase | ATP + APS => ADP + 3-phosphoadenylylsulfate + H+ | cytosol_0 | 2.7.1.25 | Sporosarcina_sp._MAG_02__testmultiplegenomes.RAST.CDS.907 | -
1 5 Phosphoribosyl 5 amino 4 imidazolecarboxamide pyrophosphate phosphoribosyltransferase | PPi + H+ + AICAR <=> PRPP + 5-Amino-4-imidazolecarboxyamide | cytosol_0 | 2.4.2.7 | Sporosarcina_sp._MAG_02__testmultiplegenomes.RAST.CDS.676 | -
AMP diphosphate phospho D ribosyltransferase | PRPP + Adenine => PPi + AMP + H+ | cytosol_0 | 2.4.2.7, 2.4.2.8 | Sporosarcina_sp._MAG_02__testmultiplegenomes.RAST.CDS.676 | -
5 phosphoribosylamine diphosphate phospho alpha D ribosyltransferase glutamate amidating | H2O + L-Glutamine + PRPP => PPi + L-Glutamate + H+ + 5-Phosphoribosylamine | cytosol_0 | 2.4.2.14 | Sporosarcina_sp._MAG_02__testmultiplegenomes.RAST.CDS.1529 | -
5-Phospho-D-ribosylamine:glycine ligase (ADP-forming) | ATP + Glycine + 5-Phosphoribosylamine => ADP + Phosphate + H+ + GAR | cytosol_0 | 6.3.4.13 | Sporosarcina_sp._MAG_02__testmultiplegenomes.RAST.CDS.469 | -
10 Formyltetrahydrofolate 5 phosphoribosylglycinamide formyltransferase | 10-Formyltetrahydrofolate + GAR <=> H+ + Tetrahydrofolate + N-Formyl-GAR | cytosol_0 | 2.1.2.2 | Sporosarcina_sp._MAG_02__testmultiplegenomes.RAST.CDS.425 | -
10 Formyltetrahydrofolate 5 phosphoribosyl 5 amino 4 imidazolecarboxamide formyltransferase | 10-Formyltetrahydrofolate + AICAR <=> Tetrahydrofolate + FAICAR | cytosol_0 | 2.1.2.3 | Sporosarcina_sp._MAG_02__testmultiplegenomes.RAST.CDS.426 | -
IMP 1,2-hydrolase (decyclizing) | H2O + IMP <=> FAICAR | cytosol_0 | 2.1.2.3, 3.5.4.10 | Sporosarcina_sp._MAG_02__testmultiplegenomes.RAST.CDS.426 | -
5 Phosphoribosylformylglycinamide L glutamine amido ligase ADP forming | H2O + ATP + L-Glutamine + N-Formyl-GAR => ADP + Phosphate + L-Glutamate + H+ + 5'-Phosphoribosylformylglycinamidine | cytosol_0 | 6.3.5.3 | Sporosarcina_sp._MAG_02__testmultiplegenomes.RAST.CDS.283 and (Sporosarcina_sp._MAG_02__testmultiplegenomes.RAST.CDS.253 or Sporosarcina_sp._MAG_02__testmultiplegenomes.RAST.CDS.1528) and (Sporosarcina_sp._MAG_02__testmultiplegenomes.RAST.CDS.254 or Sporosarcina_sp._MAG_02__testmultiplegenomes.RAST.CDS.282) | -
2 Formamido N1 5 phosphoribosylacetamidine cyclo ligase ADP forming | ATP + 5'-Phosphoribosylformylglycinamidine => ADP + Phosphate + H+ + AIR | cytosol_0 | 6.3.3.1 | Sporosarcina_sp._MAG_02__testmultiplegenomes.RAST.CDS.1530 or Sporosarcina_sp._MAG_02__testmultiplegenomes.RAST.CDS.424 | -
5 amino 1 5 phospho D ribosylimidazole carbon dioxide ligase ADP forming | ATP + H2CO3 + AIR => ADP + Phosphate + H+ + 5-phosphoribosyl-5-carboxyaminoimidazole | cytosol_0 | 6.3.4.18 | Sporosarcina_sp._MAG_02__testmultiplegenomes.RAST.CDS.284 | -
XMP:pyrophosphate phosphoribosyltransferase | PRPP + XAN => PPi + H+ + XMP | cytosol_0 | 2.4.2.22, 2.4.2.8 | Sporosarcina_sp._MAG_02__testmultiplegenomes.RAST.CDS.1705 | -
Xanthosine-5'-phosphate:L-glutamine amido-ligase (AMP-forming) | H2O + ATP + L-Glutamine + XMP => PPi + AMP + L-Glutamate + 3 H+ + GMP | cytosol_0 | 6.3.5.2 | Sporosarcina_sp._MAG_02__testmultiplegenomes.RAST.CDS.250 or Sporosarcina_sp._MAG_02__testmultiplegenomes.RAST.CDS.250 | -
inosine 5 phosphate NADP plus oxidoreductase aminating | NADPH + 2 H+ + GMP => NADP + NH3 + IMP | cytosol_0 | 1.6.6.8, 1.7.1.7 | Sporosarcina_sp._MAG_02__testmultiplegenomes.RAST.CDS.210 | -
Inosine 5'-monophosphate phosphohydrolase | H2O + IMP => Phosphate + Inosine | cytosol_0 | 3.1.3.5, 3.1.3.99 | Sporosarcina_sp._MAG_02__testmultiplegenomes.RAST.CDS.384 or Sporosarcina_sp._MAG_02__testmultiplegenomes.RAST.CDS.1552 | -
inosine phosphate alpha D ribosyltransferase | Phosphate + Inosine <=> HYXN + Ribose 1-phosphate | cytosol_0 | 2.4.2.1, 2.4.2.15 | Sporosarcina_sp._MAG_02__testmultiplegenomes.RAST.CDS.1899 | -
Deoxyinosine:orthophosphate ribosyltransferase | Phosphate + Deoxyinosine <=> HYXN + deoxyribose-1-phosphate | cytosol_0 | 2.4.2.1, 2.4.2.4 | Sporosarcina_sp._MAG_02__testmultiplegenomes.RAST.CDS.1899 | -
Deoxyadenosine:orthophosphate ribosyltransferase | Phosphate + Deoxyadenosine <=> Adenine + deoxyribose-1-phosphate | cytosol_0 | 2.4.2.1 | Sporosarcina_sp._MAG_02__testmultiplegenomes.RAST.CDS.1899 | -
Adenine aminohydrolase | H2O + H+ + Adenine => NH3 + HYXN | cytosol_0 | 3.5.4.2 | Sporosarcina_sp._MAG_02__testmultiplegenomes.RAST.CDS.398 or Sporosarcina_sp._MAG_02__testmultiplegenomes.RAST.CDS.2053 or Sporosarcina_sp._MAG_02__testmultiplegenomes.RAST.CDS.470 | -
Adenosine phosphate alpha D ribosyltransferase | Phosphate + Adenosine <=> Adenine + Ribose 1-phosphate | cytosol_0 | 2.4.2.1 | Sporosarcina_sp._MAG_02__testmultiplegenomes.RAST.CDS.1899 | -
guanosine phosphate alpha D ribosyltransferase | Phosphate + Guanosine <=> Guanine + Ribose 1-phosphate | cytosol_0 | 2.4.2.1, 2.4.2.15 | Sporosarcina_sp._MAG_02__testmultiplegenomes.RAST.CDS.1899 | -
Deoxyguanosine:orthophosphate ribosyltransferase | Phosphate + Deoxyguanosine <=> Guanine + deoxyribose-1-phosphate | cytosol_0 | 2.4.2.1, 2.4.2.4 | Sporosarcina_sp._MAG_02__testmultiplegenomes.RAST.CDS.1899 | -
Guanine aminohydrolase | H2O + H+ + Guanine => NH3 + XAN | cytosol_0 | 3.5.4.3 | Sporosarcina_sp._MAG_02__testmultiplegenomes.RAST.CDS.429 | -
Xanthosine:orthophosphate ribosyltransferase | Phosphate + Xanthosine <=> XAN + Ribose 1-phosphate | cytosol_0 | 2.4.2.-, 2.4.2.1 | Sporosarcina_sp._MAG_02__testmultiplegenomes.RAST.CDS.1899 | -
IMP:NAD+ oxidoreductase | H2O + NAD + IMP <=> NADH + H+ + XMP | cytosol_0 | 1.1.1.205 | Sporosarcina_sp._MAG_02__testmultiplegenomes.RAST.CDS.3021 | -
Xanthosine 5'-phosphate phosphohydrolase | H2O + XMP => Phosphate + Xanthosine | cytosol_0 | 3.1.3.5 | Sporosarcina_sp._MAG_02__testmultiplegenomes.RAST.CDS.1552 or Sporosarcina_sp._MAG_02__testmultiplegenomes.RAST.CDS.384 | -
Guanosine 5'-monophosphate phosphohydrolase | H2O + GMP => Phosphate + Guanosine | cytosol_0 | 3.1.3.5 | Sporosarcina_sp._MAG_02__testmultiplegenomes.RAST.CDS.384 or Sporosarcina_sp._MAG_02__testmultiplegenomes.RAST.CDS.1552 | -
ATP GMP phosphotransferase | ATP + H+ + GMP <=> ADP + GDP | cytosol_0 | 2.7.4.8 | Sporosarcina_sp._MAG_02__testmultiplegenomes.RAST.CDS.2837 | -
guanosine 3 5 bisdiphosphate 3 diphosphohydrolase | H2O + Guanosine 3',5'-bis(diphosphate) => PPi + GDP | cytosol_0 | 3.1.7.2 | Sporosarcina_sp._MAG_02__testmultiplegenomes.RAST.CDS.675 | -
rxn04457 | 5-Hydroxy-2-oxo-4-ureido-2,5-dihydro-1H-imidazole-5-carboxylate => CO2 + (R)-Allantoin | cytosol_0 | - | unknown gene | -
ATP GDP phosphotransferase | ATP + GDP <=> ADP + GTP | cytosol_0 | 2.7.4.6 | Sporosarcina_sp._MAG_02__testmultiplegenomes.RAST.CDS.1638 | -
Adenosine 5'-monophosphate phosphohydrolase | H2O + AMP => Phosphate + Adenosine | cytosol_0 | 3.1.3.5 | Sporosarcina_sp._MAG_02__testmultiplegenomes.RAST.CDS.384 or Sporosarcina_sp._MAG_02__testmultiplegenomes.RAST.CDS.1552 | -
1 5 Phosphoribosyl 5 amino 4 carboxyimidazole L aspartate ligase ADP forming | ATP + L-Aspartate + 5'-Phosphoribosyl-4-carboxy-5-aminoimidazole => ADP + Phosphate + H+ + SAICAR | cytosol_0 | 6.3.2.6 | Sporosarcina_sp._MAG_02__testmultiplegenomes.RAST.CDS.2936 | -
ADPribose ribophosphohydrolase | H2O + ADPribose => AMP + 2 H+ + ribose-5-phosphate | cytosol_0 | 3.6.1.-, 3.6.1.13, 3.6.1.21 | Sporosarcina_sp._MAG_02__testmultiplegenomes.RAST.CDS.596 or Sporosarcina_sp._MAG_02__testmultiplegenomes.RAST.CDS.1708 | -
2 Deoxyadenosine 5 diphosphate oxidized thioredoxin 2 oxidoreductase | ADP + trdrd => H2O + dADP + trdox | cytosol_0 | 1.17.4.1 | Sporosarcina_sp._MAG_02__testmultiplegenomes.RAST.CDS.588 or Sporosarcina_sp._MAG_02__testmultiplegenomes.RAST.CDS.590 | -
ATP dAMP phosphotransferase | ATP + H+ + dAMP <=> ADP + dADP | cytosol_0 | 2.7.4.11, 2.7.4.3 | Sporosarcina_sp._MAG_02__testmultiplegenomes.RAST.CDS.2692 | -
dATP pyruvate 2 O phosphotransferase | Pyruvate + dATP <=> Phosphoenolpyruvate + H+ + dADP | cytosol_0 | 2.7.1.40 | Sporosarcina_sp._MAG_02__testmultiplegenomes.RAST.CDS.1595 or Sporosarcina_sp._MAG_02__testmultiplegenomes.RAST.CDS.2211 | -
dGTP pyruvate 2 O phosphotransferase | Pyruvate + dGTP <=> Phosphoenolpyruvate + H+ + dGDP | cytosol_0 | 2.7.1.40 | Sporosarcina_sp._MAG_02__testmultiplegenomes.RAST.CDS.1595 or Sporosarcina_sp._MAG_02__testmultiplegenomes.RAST.CDS.2211 | -
ATP:(d)GMP phosphotransferase | ATP + H+ + dGMP <=> ADP + dGDP | cytosol_0 | 2.7.4.12, 2.7.4.8 | Sporosarcina_sp._MAG_02__testmultiplegenomes.RAST.CDS.2837 | -
ATP dGDP phosphotransferase | ATP + dGDP <=> ADP + dGTP | cytosol_0 | 2.7.4.6 | Sporosarcina_sp._MAG_02__testmultiplegenomes.RAST.CDS.1638 | -
2 Deoxyguanosine 5 triphosphate diphosphohydrolase | H2O + dGTP => PPi + 2 H+ + dGMP | cytosol_0 | 3.6.1.-, 3.6.1.19 | Sporosarcina_sp._MAG_02__testmultiplegenomes.RAST.CDS.2178 | -
2'-Deoxyguanosine 5'-monophosphate phosphohydrolase | H2O + dGMP => Phosphate + Deoxyguanosine | cytosol_0 | 3.1.3.5 | Sporosarcina_sp._MAG_02__testmultiplegenomes.RAST.CDS.1552 or Sporosarcina_sp._MAG_02__testmultiplegenomes.RAST.CDS.384 | -
ATP:deoxyguanosine 5'-phosphotransferase | ATP + Deoxyguanosine => ADP + H+ + dGMP | cytosol_0 | 2.7.1.113 | Sporosarcina_sp._MAG_02__testmultiplegenomes.RAST.CDS.1559 and Sporosarcina_sp._MAG_02__testmultiplegenomes.RAST.CDS.1558 | -
ATP dADP phosphotransferase | ATP + dADP <=> ADP + dATP | cytosol_0 | 2.7.4.6 | Sporosarcina_sp._MAG_02__testmultiplegenomes.RAST.CDS.1638 | -
GTP pyruvate 2 O phosphotransferase | Pyruvate + GTP => GDP + Phosphoenolpyruvate + H+ | cytosol_0 | 2.7.1.40 | Sporosarcina_sp._MAG_02__testmultiplegenomes.RAST.CDS.1595 or Sporosarcina_sp._MAG_02__testmultiplegenomes.RAST.CDS.2211 | -
ATP GTP 3 diphosphotransferase | ATP + GTP => AMP + 2 H+ + Guanosine 5'-triphosphate,3'-diphosphate | cytosol_0 | 2.7.6.5 | Sporosarcina_sp._MAG_02__testmultiplegenomes.RAST.CDS.675 or Sporosarcina_sp._MAG_02__testmultiplegenomes.RAST.CDS.280 | -
ATP diphosphate lyase cyclizing 3 5 cyclic AMP forming | ATP => PPi + H+ + cAMP | cytosol_0 | 4.6.1.1 | Sporosarcina_sp._MAG_02__testmultiplegenomes.RAST.CDS.2150 | -
2',3'-Cyclic AMP 3'-nucleotidohydrolase | H2O + 2',3'-Cyclic AMP => H+ + 3'-AMP | cytosol_0 | 3.1.4.16 | Sporosarcina_sp._MAG_02__testmultiplegenomes.RAST.CDS.2344 or Sporosarcina_sp._MAG_02__testmultiplegenomes.RAST.CDS.1860 | -
2',3'-Cyclic GMP 3'-nucleotidohydrolase | H2O + 2',3'-Cyclic GMP => H+ + Gp | cytosol_0 | 3.1.4.16 | Sporosarcina_sp._MAG_02__testmultiplegenomes.RAST.CDS.1860 or Sporosarcina_sp._MAG_02__testmultiplegenomes.RAST.CDS.2344 | -
GTP phosphohydrolase (vesicle-releasing) | H2O + GTP => Phosphate + GDP + H+ | cytosol_0 | 3.6.1.15, 3.6.1.5, 3.6.5.1 | Sporosarcina_sp._MAG_02__testmultiplegenomes.RAST.CDS.2167 | -
GTP diphosphohydrolase diphosphate forming | H2O + GTP => PPi + 2 H+ + GMP | cytosol_0 | 3.6.1.19, 3.6.1.8 | Sporosarcina_sp._MAG_02__testmultiplegenomes.RAST.CDS.2178 | -
2 Deoxyguanosine 5 diphosphate oxidized thioredoxin 2 oxidoreductase | GDP + trdrd => H2O + dGDP + trdox | cytosol_0 | 1.17.4.1 | Sporosarcina_sp._MAG_02__testmultiplegenomes.RAST.CDS.1392 or Sporosarcina_sp._MAG_02__testmultiplegenomes.RAST.CDS.588 or Sporosarcina_sp._MAG_02__testmultiplegenomes.RAST.CDS.590 | -
ATP diphosphohydrolase diphosphate forming | H2O + ATP => PPi + AMP + 2 H+ | cytosol_0 | 3.6.1.8 | Sporosarcina_sp._MAG_02__testmultiplegenomes.RAST.CDS.2178 | -
ATP dIDP phosphotransferase | ATP + dIDP <=> ADP + dITP | cytosol_0 | 2.7.4.6 | Sporosarcina_sp._MAG_02__testmultiplegenomes.RAST.CDS.1638 | -
ATP IDP phosphotransferase | ATP + IDP <=> ADP + ITP | cytosol_0 | 2.7.4.6 | Sporosarcina_sp._MAG_02__testmultiplegenomes.RAST.CDS.1638 | -
ITP phosphohydrolase | H2O + ITP => Phosphate + H+ + IDP | cytosol_0 | 3.6.1.-, 3.6.1.15, 3.6.1.5 | Sporosarcina_sp._MAG_02__testmultiplegenomes.RAST.CDS.2782 | -
ATP:deoxyadenosine 5'-phosphotransferase | ATP + Deoxyadenosine => ADP + H+ + dAMP | cytosol_0 | 2.7.1.76 | Sporosarcina_sp._MAG_02__testmultiplegenomes.RAST.CDS.1558 and Sporosarcina_sp._MAG_02__testmultiplegenomes.RAST.CDS.1559 | -
2'-Deoxyadenosine 5'-monophosphate phosphohydrolase | H2O + dAMP => Phosphate + Deoxyadenosine | cytosol_0 | 3.1.3.5 | Sporosarcina_sp._MAG_02__testmultiplegenomes.RAST.CDS.1552 or Sporosarcina_sp._MAG_02__testmultiplegenomes.RAST.CDS.384 | -